Organism: Propionibacterium australiense. Proteins placed by automatic annotation (unreviewed entries).

Sub-pathway: L-proline from L-glutamate 5-semialdehyde
Step 1 of 1: pyrroline-5-carboxylate reductase (EC 1.5.1.2). Genes: proC (PROPAUS_1114, A0A383S5K7)
  L-proline + NADP(+) = (S)-1-pyrroline-5-carboxylate + NADPH + 2 H(+) [RHEA:14109]
  L-proline + NAD(+) = (S)-1-pyrroline-5-carboxylate + NADH + 2 H(+) [RHEA:14105]

Pathway: L-proline biosynthesis (amino-acid biosynthesis) in Propionibacterium australiense.
